Ribosome 30S subunit in Nitrospina watsonii 347

Genome GCF_946900835.1 (Other_Bacteria); 21 of 21 orthologous groups present.

- RpsA, Ribosomal protein S1 (COG0539): QML71_RS13515 (WP_282012454.1, 563 aa)
- RpsB, Ribosomal protein S2 (COG0052): QML71_RS00480 (WP_282009930.1, 278 aa)
- RpsC, Ribosomal protein S3 (COG0092): QML71_RS12525 (WP_282012267.1, 225 aa)
- RpsD, Ribosomal protein S4 or related protein (COG0522): QML71_RS12430 (WP_282012251.1, 208 aa)
- RpsE, Ribosomal protein S5 (COG0098): QML71_RS12470 (WP_282012256.1, 167 aa)
- RpsF, Ribosomal protein S6 (COG0360): QML71_RS08270 (WP_282011452.1, 144 aa)
- RpsG, Ribosomal protein S7 (COG0049): QML71_RS12575 (WP_282012276.1, 157 aa)
- RpsH, Ribosomal protein S8 (COG0096): QML71_RS12485 (WP_282012259.1, 130 aa)
- RpsI, Ribosomal protein S9 (COG0103): QML71_RS13745 (WP_282012500.1, 129 aa)
- RpsJ, Ribosomal protein S10 (COG0051): QML71_RS12560 (WP_282012273.1, 102 aa)
- RpsK, Ribosomal protein S11 (COG0100): QML71_RS12435 (WP_282012252.1, 130 aa)
- RpsL, Ribosomal protein S12 (COG0048): QML71_RS12580 (WP_237099650.1, 125 aa)
- RpsM, Ribosomal protein S13 (COG0099): QML71_RS12440 (WP_282012253.1, 123 aa)
- RpsN, Ribosomal protein S14 (COG0199): QML71_RS12490 (WP_282012260.1, 61 aa)
- RpsO, Ribosomal protein S15P/S13E (COG0184): QML71_RS05125 (WP_282010834.1, 89 aa)
- RpsP, Ribosomal protein S16 (COG0228): QML71_RS10640 (WP_282011903.1, 81 aa)
- RpsQ, Ribosomal protein S17 (COG0186): QML71_RS12510 (WP_282012264.1, 86 aa)
- RpsR, Ribosomal protein S18 (COG0238): QML71_RS08260 (WP_005009858.1, 78 aa)
- RpsS, Ribosomal protein S19 (COG0185): QML71_RS12535 (WP_282012268.1, 94 aa)
- RpsT, Ribosomal protein S20 (COG0268): QML71_RS12700 (WP_282012295.1, 90 aa)
- RpsU, Ribosomal protein S21 (COG0828): QML71_RS02050 (WP_282010235.1, 64 aa), QML71_RS03415 (WP_282012573.1, 64 aa)
